Cryptococcus curvatus ATCC 20509 v1.0 (Crycu1)
==============================================

Carbohydrate-active enzymes of this genome, by CAZy family (JGI protein ids).
Taxonomy ID: 57679
Lineage: cellular organisms; Eukaryota; Opisthokonta; Fungi; Dikarya; Basidiomycota; Agaricomycotina; Tremellomycetes; Trichosporonales; Trichosporonaceae; Cutaneotrichosporon
PMID: 27811111
Glycoside Hydrolases (GH) in 82 proteins; GlycosylTransferases (GT) in 67 proteins; Polysaccharide Lyases (PL) in 7 proteins; Carbohydrate Esterases (CE) in 6 proteins; Auxiliary Activitys (AA) in 26 proteins; Carbohydrate-Binding Modules (CBM) in 31 proteins

GH1
  241370
  373979
GH2
  359863
  370666
  415903
GH3
  372486
  371530
  398073
GH5
  343831
  386836
  337938
  372099
  342470
  351202
  384265
  369317
GH9
  373103
GH13
  374454
  367260
  372409
  367957
  370978
GH13+GH133
  355830
GH13+GT5
  298029
GH15
  396435
  369539
GH16
  370117
  328252
  417287
  334561
  419366
  306218
  41657
  333973
GH17
  373404
GH18
  398296
  370562
  373949
  373234
GH20
  414058
  374959
GH23
  355787
GH24
  367401
  367400
GH28
  374767
GH31
  383948
  344839
  5170
GH32
  379536
  369524
GH36
  398290
  356030
GH37
  395438
  392585
GH38
  413874
GH43
  364038
GH47
  360655
  372004
  352085
GH51
  371523
GH71
  149325
  372310
  371645
  377709
GH72+CBM43
  345311
GH78
  364634
GH79
  338410
  358713
GH92
  359391
GH128
  346865
  418613
  330729
  392167
GH140
  416348
GH154
  304149
GH195
  392971
GHnc
  366503
  372892
  365462
GT1
  369268
  374794
  360820
  415861
  368906
  415810
GT2
  363750
  369930
  215086
  393451
  390231
  414215
  416820
  361189
  380349
GT3
  365053
GT4
  374817
  361027
  339183
  353911
GT8
  155065
  396364
GT15
  335169
GT17
  412815
GT20
  342128
  371254
GT21
  374024
GT22
  385852
  347188
  414502
GT24
  353946
GT31
  196245
  371092
  371657
  399525
GT32
  373297
GT33
  333857
GT35
  368033
GT39
  371780
  414127
  346340
GT47
  109856
  358223
GT48
  334468
GT50
  413005
GT58
  372859
GT66
  419490
GT69
  387385
  408682
  330705
GT71
  418916
  367951
GT76
  398521
GT90
  348468
  354916
  333160
  338611
  383587
  371778
  140017
  384047
GT139
  374146
GTnc
  368685
  390831
  374434
  2976
PL8
  340626
PL14
  370210
  339468
  122589
PL35
  334695
PL38
  366161
  399183
CE4
  167011
  170810
  413158
  371211
  88200
CE9
  102264
AA1
  369862
  326575
  368910
  416150
  372508
AA2
  372514
  382630
AA3
  342568
  352536
  322097
  372521
  346785
AA4
  364432
AA5
  344356
  338605
  26860
AA6
  164578
  380727
AA11
  374884
AA12
  197128
AA14
  334133
  368576
  165864
  364741
  372457
  395870
CBM13
  415897
  368388
  363650
  395914
  278845
  41209
  373857
  416826
  372675
  373860
  192824
  334211
  399634
  374901
  417190
  396460
  372172
  360389
  366116
  398065
  52437
  347471
CBM18+GH16
  368214
CBM21
  370187
  391016
CBM48
  418785
  419753
CBM48+GH13
  369620
CBM50
  366919
CBM50+CBM50
  397106